UDP-alpha-D-xylose biosynthesis in Porphyra umbilicalis

Class: Nucleotide-sugar biosynthesis. Proteins placed by automatic annotation (unreviewed entries).

Sub-pathway: UDP-alpha-D-xylose from UDP-alpha-D-glucuronate
Step 1 of 1: UDP-glucuronate decarboxylase (EC 4.1.1.35). Genes: BU14_0565s0001 (A0A1X6NRW7), BU14_0220s0013 (A0A1X6P4I9)
  UDP-alpha-D-glucuronate + H(+) = UDP-alpha-D-xylose + CO2 [RHEA:23916]
